Organism: Aquilegia oxysepala
Source: MapMan bin assignment (PLAZA 5.0)

Genes assigned to this bin (3):
- Aqoxy356s001
- Aqoxy1G01637
- Aqoxy5G04147

MapMan bin: Coenzyme metabolism > biotin biosynthesis > biotin:protein ligase
Identifier: 7.6.4
Parent bin: Coenzyme metabolism > biotin biosynthesis
